Organism: Aliidiomarina iranensis. Proteins placed by automatic annotation (unreviewed entries).

Sub-pathway: dUMP from dCTP (dUTP route)
Step 1 of 2: dCTP deaminase (EC 3.5.4.13). Genes: dcd (CWE08_04640, A0A432W0B5)
  dCTP + H2O + H(+) = dUTP + NH4(+) [RHEA:22680]
Step 2 of 2: dUTP diphosphatase (EC 3.6.1.23). Genes: dut (CWE08_01550, A0A432W2A7)
  dUTP + H2O = dUMP + diphosphate + H(+) [RHEA:10248]

Pathway: dUMP biosynthesis (pyrimidine metabolism) in Aliidiomarina iranensis.
